Organism: Chlamydomonas reinhardtii
Source: MapMan bin assignment (MapMan 3, JGI v5.5)

Genes assigned to this bin (3):
- CHLRE_01g050950v5 (uncharacterized protein)
- CHLRE_01g053500v5 (uncharacterized protein)
- CHLRE_07g339350v5 (uncharacterized protein)

Further genes annotated to more specific terms (8):
- CHLRE_02g145050v5 (uncharacterized protein)
- CHLRE_07g356350v5 (uncharacterized protein)
- CHLRE_08g372950v5 (uncharacterized protein)
- CHLRE_12g484200v5 (uncharacterized protein)
- CHLRE_12g490350v5 (uncharacterized protein)
- CHLRE_12g503550v5 (uncharacterized protein)
- CHLRE_12g546050v5 (uncharacterized protein)
- CHLRE_16g679669v5 (uncharacterized protein)

MapMan bin: secondary metabolism > isoprenoids > non-mevalonate pathway
Identifier: 16.1.1
Parent bin: secondary metabolism > isoprenoids
Child terms with annotated genes: secondary metabolism > isoprenoids > non-mevalonate pathway > HDR (1); secondary metabolism > isoprenoids > non-mevalonate pathway > DXS (1); secondary metabolism > isoprenoids > non-mevalonate pathway > CMS (1); secondary metabolism > isoprenoids > non-mevalonate pathway > CMK (1); secondary metabolism > isoprenoids > non-mevalonate pathway > geranylgeranyl pyrophosphate synthase (1); secondary metabolism > isoprenoids > non-mevalonate pathway > HDS (1); secondary metabolism > isoprenoids > non-mevalonate pathway > MCS (1); secondary metabolism > isoprenoids > non-mevalonate pathway > DXR (1)
